Pathway: Fructose and mannose metabolism - Histophilus somni 2336
KEGG pathway hsm00051
Organism: Histophilus somni 2336 (Prokaryotes > Bacteria > other Gammaproteobacteria > Histophilus)
Genes are placed on KEGG's reference pathway by orthology. The organism may not use every step.
Class: Metabolism > Carbohydrate metabolism

## GDP-Man biosynthesis, Fru-6P => GDP-Man (module M01000, partly present)
Step 1: D-Fructose 6-phosphate <=> D-Mannose 6-phosphate. D-Mannose 6-phosphate <=> D-Fructose 6-phosphate (R00772, EC 5.3.1.8). Catalysed by mannose-6-phosphate isomerase: HSM_0956.
Step 2: D-Mannose 6-phosphate <=> D-Mannose 1-phosphate (R01818, EC 5.4.2.8). Catalysed by phosphomannomutase: HSM_1062, HSM_1832.
Step 3: D-Mannose 1-phosphate => GDP-mannose. Reaction R00885. No gene is listed for this step.

## Further reactions
  D-Fructose => D-Fructose 6-phosphate. ATP + D-Fructose <=> ADP + D-Fructose 6-phosphate (R00760, EC 2.7.1.4). Catalysed by fructokinase: HSM_0816.
  D-Fructose 6-phosphate => D-Fructose 1,6-bisphosphate. ATP + D-Fructose 6-phosphate <=> ADP + D-Fructose 1,6-bisphosphate (R00756, EC 2.7.1.11). Catalysed by 6-phosphofructokinase 1: HSM_1786.
  D-Fructose 1,6-bisphosphate => D-Fructose 6-phosphate. D-Fructose 1,6-bisphosphate + H2O <=> D-Fructose 6-phosphate + Orthophosphate (R00762, EC 3.1.3.11). Catalysed by fructose-1,6-bisphosphatase I: HSM_0829.
  D-Fructose 1,6-bisphosphate <=> D-Glyceraldehyde 3-phosphate. D-Fructose 1,6-bisphosphate <=> Glycerone phosphate + D-Glyceraldehyde 3-phosphate (R01068, EC 4.1.2.13). Catalysed by fructose-bisphosphate aldolase, class II: HSM_0819, HSM_0074.
  D-Glyceraldehyde 3-phosphate <=> Glycerone phosphate (R01015, EC 5.3.1.1). Catalysed by triosephosphate isomerase (TIM): HSM_0420.
  D-Fructose 1-phosphate <=> Glycerone phosphate + D-Glyceraldehyde (R02568, EC 4.1.2.13). Catalysed by fructose-bisphosphate aldolase, class II: HSM_0819, HSM_0074.
  D-Mannose => D-Mannose 6-phosphate. Protein N(pi)-phospho-L-histidine + D-Mannose <=> Protein histidine + D-Mannose 6-phosphate (R02630, EC 2.7.1.191). Catalysed by mannose PTS system EIIAB component: HSM_0960; mannose PTS system EIIC component: HSM_0959; mannose PTS system EIID component: HSM_0958.
  alpha-D-Glucose <=> D-Fructose (R00878, EC 5.3.1.5). Catalysed by xylose isomerase: HSM_0936.
  D-Sorbitol => Sorbitol 6-phosphate. Protein N(pi)-phospho-L-histidine + D-Sorbitol <=> Protein histidine + Sorbitol 6-phosphate (R05820, EC 2.7.1.198). Catalysed by glucitol/sorbitol PTS system EIIA component: HSM_1086; glucitol/sorbitol PTS system EIIB component: HSM_1087; glucitol/sorbitol PTS system EIIC component: HSM_1088.
  Sorbitol 6-phosphate <=> D-Fructose 6-phosphate. Sorbitol 6-phosphate + NAD+ <=> D-Fructose 6-phosphate + NADH + H+ (R07133, EC 1.1.1.140). Catalysed by sorbitol-6-phosphate 2-dehydrogenase: HSM_1085.
  L-Fucose <=> L-Fuculose (R03163, EC 5.3.1.25, 5.3.1.3). Catalysed by L-fucose/D-arabinose isomerase: HSM_0583.
  L-Fuculose => L-Fuculose 1-phosphate. ATP + L-Fuculose <=> ADP + L-Fuculose 1-phosphate (R03241, EC 2.7.1.51). Catalysed by L-fuculokinase: HSM_0582.
  L-Fuculose 1-phosphate => (S)-Lactaldehyde + Glycerone phosphate. L-Fuculose 1-phosphate <=> Glycerone phosphate + (S)-Lactaldehyde (R02262, EC 4.1.2.17). Catalysed by L-fuculose-phosphate aldolase: HSM_0580.
  D-Allose => D-Allose 6-phosphate. ATP + D-Allose <=> ADP + D-Allose 6-phosphate (R03576, EC 2.7.1.55). Catalysed by allose kinase: HSM_0560.
  D-Allose 6-phosphate <=> D-Allulose 6-phosphate (R09030, EC 5.3.1.6). Catalysed by ribose 5-phosphate isomerase B: HSM_0561.
  D-Allulose 6-phosphate <=> D-Fructose 6-phosphate (R09031, EC 5.1.3.-). Catalysed by D-allulose-6-phosphate 3-epimerase: HSM_0559.
  D-Mannitol 1-phosphate <=> D-Fructose 6-phosphate. D-Mannitol 1-phosphate + NAD+ <=> D-Fructose 6-phosphate + NADH + H+ (R00758, EC 1.1.1.17). Catalysed by mannitol-1-phosphate 5-dehydrogenase: HSM_0826.
  D-Mannitol 1-phosphate <=> Mannitol. D-Mannitol 1-phosphate + H2O <=> Mannitol + Orthophosphate (R02167, EC 3.1.3.22). Catalysed by mannitol-1-/sugar-/sorbitol-6-/2-deoxyglucose-6-phosphatase: HSM_1083.
  Mannitol => D-Mannitol 1-phosphate. Protein N(pi)-phospho-L-histidine + Mannitol <=> Protein histidine + D-Mannitol 1-phosphate (R02704, EC 2.7.1.197). Catalysed by mannitol PTS system EIICBA or EIICB component: HSM_0825.
